Organism: Rhizobium grahamii CCGE 502. Proteins placed by automatic annotation (unreviewed entries).

Sub-pathway: 2,5-dioxopentanoate from D-glucarate
Step 2 of 2: 5-dehydro-4-deoxyglucarate dehydratase (EC 4.2.1.41). Genes: RGCCGE502_30722 (S3H637)
  5-dehydro-4-deoxy-D-glucarate + H(+) = 2,5-dioxopentanoate + CO2 + H2O [RHEA:24608]

Pathway: D-glucarate degradation (carbohydrate acid metabolism) in Rhizobium grahamii CCGE 502.
